Folate metabolism in Lactobacillus saerimneri 30a
Subsystem of AGORA2 Lactobacillus saerimneri 30a, a genome-scale metabolic model of Lactobacillus saerimneri 30a, version 2.01. It holds 10 reactions and 5 genes.
Reactions are grouped by the subsystem they have in other AGORA2 strains.

- ATP + Dihydropteroate + L-glutamate → ADP + 7,8-Dihydrofolate + H+ + phosphate in the cytoplasm. dihydrofolate synthase (EC 6.3.2.12), encoded by D271_RS04210 and D271_RS04210.
- 7,8-Dihydrofolate + NADP+ ⇌ Folate + NADPH in the cytoplasm. dihydrofolate reductase (EC 1.5.1.3), encoded by D271_RS06125.
- 7,8-Dihydrofolate + H+ + NADPH ⇌ NADP+ + 5,6,7,8-Tetrahydrofolate in the cytoplasm. Dihydrofolate Reductase (EC 1.5.1.3), encoded by D271_RS06125.
- ATP + L-glutamate + 5,6,7,8-Tetrahydrofolate → ADP + H+ + phosphate + Tetrahydrofolyl-[Glu](2) in the cytoplasm. TetrahydrofolateL-glutamate gamma-ligase (ADP-forming) (EC 6.3.2.17), encoded by D271_RS04210 and D271_RS04210.
- ATP + Formate + 5,6,7,8-Tetrahydrofolate → 10-Formyltetrahydrofolate + ADP + phosphate in the cytoplasm. Formate-Tetrahydrofolate Ligase (EC 6.3.2.17), encoded by D271_RS01350.
- 10-Formyltetrahydrofolate + ATP + 4 L-glutamate → 10-formyltetrahydrofolate-[Glu](5) + ADP + 3 H2O + H+ + phosphate in the cytoplasm. Folylpolyglutamate Synthetase (10Fthf) (EC 6.3.2.17), encoded by D271_RS04210 and D271_RS04210.
- H2O + 5,10-Methenyltetrahydrofolate ⇌ 10-Formyltetrahydrofolate + H+ in the cytoplasm. Methenyltetrahydrofolate Cyclohydrolase (EC 3.5.4.9), encoded by D271_RS01350 or (D271_RS06500 and D271_RS06500).
- 5-formyltetrahydrofolate(2-) + ATP → ADP + 5,10-Methenyltetrahydrofolate + phosphate in the cytoplasm. 5-Formethyltetrahydrofolate Cyclo-Ligase (EC 6.3.3.2), encoded by D271_RS03975.
- 5,10-Methylenetetrahydrofolate + NADP+ ⇌ 5,10-Methenyltetrahydrofolate + NADPH in the cytoplasm. Methylenetetrahydrofolate Dehydrogenase (NADP) (EC 1.5.1.5), encoded by D271_RS06500 and D271_RS06500.
- 5-Methyltetrahydrofolate + NADP+ ⇌ 2 H+ + 5,10-Methylenetetrahydrofolate + NADPH in the cytoplasm. methylenetetrahydrofolate reductase NADPH2 (EC 1.5.1.20), no gene assigned.